# Degradation of flavonoids - Haloferax larsenii
KEGG pathway hls00946
Organism: Haloferax larsenii (Prokaryotes > Archaea > Methanobacteriota > Haloferax)
Projected from a reference pathway through KEGG orthologs, so not all of it need apply to this organism.
Class: Metabolism > Biosynthesis of other secondary metabolites

Flavonoids are polyphenolic compounds with the C6-C3-C6 skeleton structure. Natural flavonoids, including their O-glycoside and C-glycoside forms, are synthesized as plant secondary metabolites and thus ubiquitously found in foods of plant origin. Because of the potential health benefits of dietary flavonoids, there has been much interest in characterizing the involvement of gut microbiome and identifying key metabolites and their interactions. For example, equol metabolized from soy products is known to have estrogenic activity.

Reactions:
Daidzin => Daidzein. Daidzin + H2O <=> Daidzein + beta-D-Glucose (R13051, EC 3.2.1.21). Catalysed by beta-glucosidase: KU306_03785.
Genistin => Genistein. Genistin + H2O <=> Genistein + beta-D-Glucose (R13052, EC 3.2.1.21). Catalysed by beta-glucosidase: KU306_03785.
Isoquercitrin => Quercetin. Isoquercitrin + H2O <=> Quercetin + beta-D-Glucose (R13065, EC 3.2.1.21). Catalysed by beta-glucosidase: KU306_03785.
Naringenin 7-O-beta-D-glucoside => Naringenin. Naringenin 7-O-beta-D-glucoside + H2O <=> Naringenin + beta-D-Glucose (R13081, EC 3.2.1.21). Catalysed by beta-glucosidase: KU306_03785.
